Glycerolipid metabolism in Caballeronia telluris
Subsystem of EMBL GEMs Caballeronia telluris, a genome-scale metabolic model of Caballeronia telluris. It holds 3 reactions and 5 genes.
The model file names no subsystems; reactions are grouped by the subsystem or pathway that their identifiers have in BiGG, VMH, KEGG or MetaCyc, so a group may be only a fragment of its pathway.

- D-Glyceraldehyde + H+ + NADPH => Glycerol + NADP+ in the cytosol. Alcohol dehydrogenase  glycerol  NADP (EC 1.1.1.72), encoded by WP_087629191.1 or WP_087630367.1.
- ATP + Dihydroxyacetone => ADP + Dihydroxyacetone phosphate + H+ in the cytosol. Dihydroxyacetone kinase (EC 2.7.1.29), encoded by WP_087629871.1.
- D-Glyceraldehyde + H2O + NAD+ => (R)-Glycerate + 2 H+ + NADH in the cytosol. D-Glyceraldehyde dehydrogenase (EC 1.2.1.3), encoded by WP_087630136.1 or WP_087632829.1.

Genes: WP_087629191.1, WP_087630367.1, WP_087629871.1, WP_087630136.1, WP_087632829.1